# Cellular respiration > glycolysis > cytosolic glycolysis

Organism: Lotus japonicus
Source: MapMan bin assignment (MapMan store resource 543)

Cellular respiration > glycolysis > cytosolic glycolysis > phosphofructokinase activities (8):
lotjagi1g1v0409800, lotjagi2g1v0011400, lotjagi2g1v0227800, lotjagi3g1v0022100, lotjagi4g1v0010600, lotjagi4g1v0443300, lotjagi5g1v0257100, lotjagi6g1v0289400

Cellular respiration > glycolysis > cytosolic glycolysis > fructose-bisphosphate aldolase (FBA) (2):
- lotjagi5g1v0091900
- lotjagi1g1v0126800

Cellular respiration > glycolysis > cytosolic glycolysis > triose-phosphate isomerase (2):
lotjagi3g1v0401100, lotjagi3g1v0283700

Cellular respiration > glycolysis > cytosolic glycolysis > glyceraldehyde 3-phosphate dehydrogenase activities (6):
- lotjagi2g1v0082700
- lotjagi6g1v0205000
- lotjagi5g1v0054400
- lotjagi6g1v0100900
- lotjagi4g1v0223800
- lotjagi4g1v0286700

Cellular respiration > glycolysis > cytosolic glycolysis > phosphoglycerate kinase (1):
lotjagi3g1v0134100

Cellular respiration > glycolysis > cytosolic glycolysis > phosphoglycerate mutase (3):
- lotjagi1g1v0775700_lc
- lotjagi5g1v0218300
- lotjagi2g1v0435400

Cellular respiration > glycolysis > cytosolic glycolysis > pyruvate kinase (2):
lotjagi2g1v0236700, lotjagi4g1v0086700

Identifier: 2.1.1
Parent bin: Cellular respiration > glycolysis
Child terms with annotated genes: Cellular respiration > glycolysis > cytosolic glycolysis > phosphofructokinase activities (8); Cellular respiration > glycolysis > cytosolic glycolysis > fructose-bisphosphate aldolase (FBA) (2); Cellular respiration > glycolysis > cytosolic glycolysis > triose-phosphate isomerase (2); Cellular respiration > glycolysis > cytosolic glycolysis > glyceraldehyde 3-phosphate dehydrogenase activities (6); Cellular respiration > glycolysis > cytosolic glycolysis > phosphoglycerate kinase (1); Cellular respiration > glycolysis > cytosolic glycolysis > phosphoglycerate mutase (3); Cellular respiration > glycolysis > cytosolic glycolysis > pyruvate kinase (2)
